D-Allulose Degradation (SMP0344352)

Organism: Neisseria subflava NJ9703
Category: Metabolite Pathway / Metabolic
Propagated by homology from SMP0000845

Description:
D-allose can be used as source of carbon for E.coli. D-allose is imported into E.coli by D-allose ABC transporter without phosphorylation. Allose-6-phosphate isomerase and allulose-6-phosphate 3-epimerase catalyze the remaining reactions resulting in D-allulose 6 phosphate and Beta-D-fructofuranose 6-phosphate respectively. Once Beta D fructofuranose 6-phosphate is synthesized, it can be used in the glycolysis and pyruvatedehydrogenase pathway.

Compounds and other labels in the diagram:
Adenosine diphosphate; Adenosine triphosphate; aldehydo-D-allose 6-phosphate; D-allopyranose; D-allulose 6-phosphate; Hydrogen Ion; Phosphate; Phosphonate; Protein; Water; β-D-fructofuranose 6-phosphate